Asparagine biosynthesis in Nodularia spumigena UHCC 0039

Genome GCF_003054475.1 (Cyanobacteriota); 1 of 2 orthologous groups present.

- AsnB, Asparagine synthetase B (glutamine-hydrolyzing) (COG0367; EC 6.3.5.4): BMF81_RS19435 (WP_107806773.1, 639 aa), BMF81_RS19455 (WP_234419780.1, 330 aa)
Not found in this genome: AsnA (COG2502)
